Pyruvate fermentation to lactate in Cisticola juncidis

Class: Fermentation. Proteins placed by automatic annotation (unreviewed entries).

Sub-pathway: (S)-lactate from pyruvate
Step 1 of 1: L-lactate dehydrogenase (EC 1.1.1.27). Genes: Ldha (CISJUN_R06479, A0A7L1QRR4), Ldhb (CISJUN_R03367, A0A7L1R388)
  (S)-lactate + NAD(+) = pyruvate + NADH + H(+) [RHEA:23444]
